Fatty acid biosynthesis - Glaciimonas sp. PAMC28666
KEGG pathway glc00061
Organism: Glaciimonas sp. PAMC28666 (Prokaryotes > Bacteria > Betaproteobacteria > Glaciimonas)
Genes are placed on KEGG's reference pathway by orthology. The organism may not use every step.
Class: Metabolism > Lipid metabolism

Fatty acid biosynthesis, elongation (module M00083, complete in this genome):
1) Acetyl-[acyl-carrier protein] + Malonyl-[acyl-carrier protein] => Acetoacetyl-[acp]. Acetyl-[acyl-carrier protein] + Malonyl-[acyl-carrier protein] <=> Acetoacetyl-[acp] + CO2 + Acyl-carrier protein (R04355, EC 2.3.1.179, 2.3.1.41). Catalysed by 3-oxoacyl-[acyl-carrier-protein] synthase I: JQN73_01555; 3-oxoacyl-[acyl-carrier-protein] synthase II: JQN73_01540, fabF (JQN73_03470).
2) Acetoacetyl-[acp] <=> (3R)-3-Hydroxybutanoyl-[acyl-carrier protein]. (3R)-3-Hydroxybutanoyl-[acyl-carrier protein] + NADP+ <=> Acetoacetyl-[acp] + NADPH + H+ (R04533, EC 1.1.1.100). Catalysed by 3-oxoacyl-[acyl-carrier protein] reductase: fabG (JQN73_01545), fabG (JQN73_03480), JQN73_04780, JQN73_09685, JQN73_12570.
3) (3R)-3-Hydroxybutanoyl-[acyl-carrier protein] <=> But-2-enoyl-[acyl-carrier protein]. (3R)-3-Hydroxybutanoyl-[acyl-carrier protein] <=> But-2-enoyl-[acyl-carrier protein] + H2O (R04428, EC 4.2.1.59). Catalysed by 3-hydroxyacyl-[acyl-carrier-protein] dehydratase: fabZ (JQN73_17970).
4) But-2-enoyl-[acyl-carrier protein] <=> Butyryl-[acp]. Butyryl-[acp] + NAD+ <=> But-2-enoyl-[acyl-carrier protein] + NADH + H+ (R04429, EC 1.3.1.9). Catalysed by enoyl-[acyl-carrier protein] reductase I: fabI (JQN73_02795). Alternatively: Butyryl-[acp] + NADP+ <=> But-2-enoyl-[acyl-carrier protein] + NADPH + H+ (R04430, EC 1.3.1.10). Catalysed by enoyl-[acyl-carrier protein] reductase I: fabI.
5) Butyryl-[acp] + Malonyl-[acyl-carrier protein] => 3-Oxohexanoyl-[acp]. Butyryl-[acp] + Malonyl-[acyl-carrier protein] <=> 3-Oxohexanoyl-[acp] + CO2 + Acyl-carrier protein (R04952, EC 2.3.1.179, 2.3.1.41). Catalysed by 3-oxoacyl-[acyl-carrier-protein] synthase I: JQN73_01555; 3-oxoacyl-[acyl-carrier-protein] synthase II: JQN73_01540, fabF.
6) 3-Oxohexanoyl-[acp] <=> (3R)-3-Hydroxyhexanoyl-[acyl-carrier protein]. (3R)-3-Hydroxyhexanoyl-[acyl-carrier protein] + NADP+ <=> 3-Oxohexanoyl-[acp] + NADPH + H+ (R04953, EC 1.1.1.100). Catalysed by 3-oxoacyl-[acyl-carrier protein] reductase: fabG, JQN73_04780, JQN73_09685, JQN73_12570.
7) (3R)-3-Hydroxyhexanoyl-[acyl-carrier protein] <=> trans-Hex-2-enoyl-[acp]. (3R)-3-Hydroxyhexanoyl-[acyl-carrier protein] <=> trans-Hex-2-enoyl-[acp] + H2O (R04954, EC 4.2.1.59). Catalysed by 3-hydroxyacyl-[acyl-carrier-protein] dehydratase: fabZ.
8) trans-Hex-2-enoyl-[acp] <=> Hexanoyl-[acp]. Hexanoyl-[acp] + NAD+ <=> trans-Hex-2-enoyl-[acp] + NADH + H+ (R04955, EC 1.3.1.9). Catalysed by enoyl-[acyl-carrier protein] reductase I: fabI. Alternatively: Hexanoyl-[acp] + NADP+ <=> trans-Hex-2-enoyl-[acp] + NADPH + H+ (R04956, EC 1.3.1.10). Catalysed by enoyl-[acyl-carrier protein] reductase I: fabI.
9) Hexanoyl-[acp] + Malonyl-[acyl-carrier protein] => 3-Oxooctanoyl-[acp]. Hexanoyl-[acp] + Malonyl-[acyl-carrier protein] <=> 3-Oxooctanoyl-[acp] + CO2 + Acyl-carrier protein (R04957, EC 2.3.1.179, 2.3.1.41). Catalysed by 3-oxoacyl-[acyl-carrier-protein] synthase I: JQN73_01555; 3-oxoacyl-[acyl-carrier-protein] synthase II: JQN73_01540, fabF.
10) 3-Oxooctanoyl-[acp] <=> (3R)-3-Hydroxyoctanoyl-[acyl-carrier protein]. (3R)-3-Hydroxyoctanoyl-[acyl-carrier protein] + NADP+ <=> 3-Oxooctanoyl-[acp] + NADPH + H+ (R04536, EC 1.1.1.100). Catalysed by 3-oxoacyl-[acyl-carrier protein] reductase: fabG, JQN73_04780, JQN73_09685, JQN73_12570.
11) (3R)-3-Hydroxyoctanoyl-[acyl-carrier protein] <=> trans-Oct-2-enoyl-[acp]. (3R)-3-Hydroxyoctanoyl-[acyl-carrier protein] <=> trans-Oct-2-enoyl-[acp] + H2O (R04537, EC 4.2.1.59). Catalysed by 3-hydroxyacyl-[acyl-carrier-protein] dehydratase: fabZ.
12) trans-Oct-2-enoyl-[acp] <=> Octanoyl-[acp]. Octanoyl-[acp] + NAD+ <=> trans-Oct-2-enoyl-[acp] + NADH + H+ (R04958, EC 1.3.1.9). Catalysed by enoyl-[acyl-carrier protein] reductase I: fabI. Alternatively: Octanoyl-[acp] + NADP+ <=> trans-Oct-2-enoyl-[acp] + NADPH + H+ (R04959, EC 1.3.1.10). Catalysed by enoyl-[acyl-carrier protein] reductase I: fabI.
13) Octanoyl-[acp] + Malonyl-[acyl-carrier protein] => 3-Oxodecanoyl-[acp]. Octanoyl-[acp] + Malonyl-[acyl-carrier protein] <=> 3-Oxodecanoyl-[acp] + CO2 + Acyl-carrier protein (R04960, EC 2.3.1.179, 2.3.1.41). Catalysed by 3-oxoacyl-[acyl-carrier-protein] synthase I: JQN73_01555; 3-oxoacyl-[acyl-carrier-protein] synthase II: JQN73_01540, fabF.
14) 3-Oxodecanoyl-[acp] <=> (3R)-3-Hydroxydecanoyl-[acyl-carrier protein]. (3R)-3-Hydroxydecanoyl-[acyl-carrier protein] + NADP+ <=> 3-Oxodecanoyl-[acp] + NADPH (R04534, EC 1.1.1.100). Catalysed by 3-oxoacyl-[acyl-carrier protein] reductase: fabG, JQN73_04780, JQN73_09685, JQN73_12570.
15) (3R)-3-Hydroxydecanoyl-[acyl-carrier protein] <=> trans-Dec-2-enoyl-[acp]. (3R)-3-Hydroxydecanoyl-[acyl-carrier protein] <=> trans-Dec-2-enoyl-[acp] + H2O (R04535, EC 4.2.1.59). Catalysed by 3-hydroxyacyl-[acyl-carrier-protein] dehydratase: fabZ.
16) trans-Dec-2-enoyl-[acp] <=> Decanoyl-[acp]. Decanoyl-[acp] + NAD+ <=> trans-Dec-2-enoyl-[acp] + NADH + H+ (R04961, EC 1.3.1.9). Catalysed by enoyl-[acyl-carrier protein] reductase I: fabI. Alternatively: Decanoyl-[acp] + NADP+ <=> trans-Dec-2-enoyl-[acp] + NADPH + H+ (R04962, EC 1.3.1.10). Catalysed by enoyl-[acyl-carrier protein] reductase I: fabI.
17) Decanoyl-[acp] + Malonyl-[acyl-carrier protein] => 3-Oxododecanoyl-[acp]. Decanoyl-[acp] + Malonyl-[acyl-carrier protein] <=> 3-Oxododecanoyl-[acp] + CO2 + Acyl-carrier protein (R04963, EC 2.3.1.179, 2.3.1.41). Catalysed by 3-oxoacyl-[acyl-carrier-protein] synthase I: JQN73_01555; 3-oxoacyl-[acyl-carrier-protein] synthase II: JQN73_01540, fabF.
18) 3-Oxododecanoyl-[acp] <=> (3R)-3-Hydroxydodecanoyl-[acyl-carrier protein]. (3R)-3-Hydroxydodecanoyl-[acyl-carrier protein] + NADP+ <=> 3-Oxododecanoyl-[acp] + NADPH + H+ (R04964, EC 1.1.1.100). Catalysed by 3-oxoacyl-[acyl-carrier protein] reductase: fabG, JQN73_04780, JQN73_09685, JQN73_12570.
19) (3R)-3-Hydroxydodecanoyl-[acyl-carrier protein] <=> trans-Dodec-2-enoyl-[acp]. (3R)-3-Hydroxydodecanoyl-[acyl-carrier protein] <=> trans-Dodec-2-enoyl-[acp] + H2O (R04965, EC 4.2.1.59). Catalysed by 3-hydroxyacyl-[acyl-carrier-protein] dehydratase: fabZ.
20) trans-Dodec-2-enoyl-[acp] <=> Dodecanoyl-[acyl-carrier protein]. Dodecanoyl-[acyl-carrier protein] + NAD+ <=> trans-Dodec-2-enoyl-[acp] + NADH + H+ (R04724, EC 1.3.1.9). Catalysed by enoyl-[acyl-carrier protein] reductase I: fabI. Alternatively: Dodecanoyl-[acyl-carrier protein] + NADP+ <=> trans-Dodec-2-enoyl-[acp] + NADPH + H+ (R04725, EC 1.3.1.10). Catalysed by enoyl-[acyl-carrier protein] reductase I: fabI.
21) Dodecanoyl-[acyl-carrier protein] + Malonyl-[acyl-carrier protein] => 3-Oxotetradecanoyl-[acp]. Dodecanoyl-[acyl-carrier protein] + Malonyl-[acyl-carrier protein] <=> 3-Oxotetradecanoyl-[acp] + CO2 + Acyl-carrier protein (R04726, EC 2.3.1.179, 2.3.1.41). Catalysed by 3-oxoacyl-[acyl-carrier-protein] synthase I: JQN73_01555; 3-oxoacyl-[acyl-carrier-protein] synthase II: JQN73_01540, fabF.
22) 3-Oxotetradecanoyl-[acp] <=> (3R)-3-Hydroxytetradecanoyl-[acyl-carrier protein]. (3R)-3-Hydroxytetradecanoyl-[acyl-carrier protein] + NADP+ <=> 3-Oxotetradecanoyl-[acp] + NADPH + H+ (R04566, EC 1.1.1.100). Catalysed by 3-oxoacyl-[acyl-carrier protein] reductase: fabG, JQN73_04780, JQN73_09685, JQN73_12570.
23) (3R)-3-Hydroxytetradecanoyl-[acyl-carrier protein] <=> trans-Tetradec-2-enoyl-[acp]. (3R)-3-Hydroxytetradecanoyl-[acyl-carrier protein] <=> trans-Tetradec-2-enoyl-[acp] + H2O (R04568, EC 4.2.1.59). Catalysed by 3-hydroxyacyl-[acyl-carrier-protein] dehydratase: fabZ.
24) trans-Tetradec-2-enoyl-[acp] <=> Tetradecanoyl-[acp]. Tetradecanoyl-[acp] + NAD+ <=> trans-Tetradec-2-enoyl-[acp] + NADH + H+ (R04966, EC 1.3.1.9). Catalysed by enoyl-[acyl-carrier protein] reductase I: fabI. Alternatively: Tetradecanoyl-[acp] + NADP+ <=> trans-Tetradec-2-enoyl-[acp] + NADPH + H+ (R04967, EC 1.3.1.10). Catalysed by enoyl-[acyl-carrier protein] reductase I: fabI.
25) Tetradecanoyl-[acp] + Malonyl-[acyl-carrier protein] => 3-Oxohexadecanoyl-[acp]. Tetradecanoyl-[acp] + Malonyl-[acyl-carrier protein] <=> 3-Oxohexadecanoyl-[acp] + CO2 + Acyl-carrier protein (R04968, EC 2.3.1.179, 2.3.1.41). Catalysed by 3-oxoacyl-[acyl-carrier-protein] synthase I: JQN73_01555; 3-oxoacyl-[acyl-carrier-protein] synthase II: JQN73_01540, fabF.
26) 3-Oxohexadecanoyl-[acp] <=> (3R)-3-Hydroxypalmitoyl-[acyl-carrier protein]. (3R)-3-Hydroxypalmitoyl-[acyl-carrier protein] + NADP+ <=> 3-Oxohexadecanoyl-[acp] + NADPH + H+ (R04543, EC 1.1.1.100). Catalysed by 3-oxoacyl-[acyl-carrier protein] reductase: fabG, JQN73_04780, JQN73_09685, JQN73_12570.
27) (3R)-3-Hydroxypalmitoyl-[acyl-carrier protein] <=> trans-Hexadec-2-enoyl-[acp]. (3R)-3-Hydroxypalmitoyl-[acyl-carrier protein] <=> trans-Hexadec-2-enoyl-[acp] + H2O (R04544, EC 4.2.1.59). Catalysed by 3-hydroxyacyl-[acyl-carrier-protein] dehydratase: fabZ.
28) trans-Hexadec-2-enoyl-[acp] <=> Hexadecanoyl-[acp]. Hexadecanoyl-[acp] + NAD+ <=> trans-Hexadec-2-enoyl-[acp] + NADH + H+ (R04969, EC 1.3.1.9). Catalysed by enoyl-[acyl-carrier protein] reductase I: fabI. Alternatively: Hexadecanoyl-[acp] + NADP+ <=> trans-Hexadec-2-enoyl-[acp] + NADPH + H+ (R04970, EC 1.3.1.10). Catalysed by enoyl-[acyl-carrier protein] reductase I: fabI.

Fatty acid biosynthesis, initiation (module M00082, complete in this genome):
1) Acetyl-CoA <=> Malonyl-CoA. ATP + Acetyl-CoA + HCO3- <=> ADP + Orthophosphate + Malonyl-CoA (R00742, EC 6.4.1.2). Catalysed by acetyl-CoA carboxylase, biotin carboxylase subunit: accC (JQN73_12210); acetyl-CoA carboxylase carboxyl transferase subunit alpha: JQN73_01280; acetyl-CoA carboxylase carboxyl transferase subunit beta: JQN73_21240; acetyl-CoA carboxylase biotin carboxyl carrier protein: JQN73_12215.
2) Malonyl-CoA => Malonyl-[acyl-carrier protein]. Malonyl-CoA + Acyl-carrier protein <=> CoA + Malonyl-[acyl-carrier protein] (R01626, EC 2.3.1.39). Catalysed by [acyl-carrier-protein] S-malonyltransferase: fabD (JQN73_03485).
3) From the substrate of step 1: Acetyl-CoA => Acetyl-[acyl-carrier protein]. Reaction R01624. No gene is listed for this step.
4) Acetyl-[acyl-carrier protein] + Malonyl-[acyl-carrier protein] => Acetoacetyl-[acp]. Reaction R04355 (JQN73_01555, JQN73_01540, fabF), as in step 1 of module M00083.
- Alternative to steps 3-4: Acetyl-CoA + Malonyl-[acyl-carrier protein] => Acetoacetyl-[acp]. Acetyl-CoA + Malonyl-[acyl-carrier protein] <=> Acetoacetyl-[acp] + CoA + CO2 (R10707, EC 2.3.1.180). Catalysed by 3-oxoacyl-[acyl-carrier-protein] synthase III: JQN73_03490.

Further reactions:
- Hexadecanoic acid => Palmitoyl-CoA. ATP + Hexadecanoic acid + CoA <=> AMP + Palmitoyl-CoA + Diphosphate (R01280, EC 6.2.1.3). Catalysed by long-chain-fatty-acid---CoA ligase: JQN73_06820, JQN73_11420, JQN73_21750.
- Acyl-[acyl-carrier protein] + Malonyl-[acyl-carrier protein] => 3-Oxoacyl-[acyl-carrier protein]. Acyl-[acyl-carrier protein] + Malonyl-[acyl-carrier protein] <=> 3-Oxoacyl-[acyl-carrier protein] + CO2 + Acyl-carrier protein (R02768, EC 2.3.1.179, 2.3.1.41). Catalysed by 3-oxoacyl-[acyl-carrier-protein] synthase I: JQN73_01555; 3-oxoacyl-[acyl-carrier-protein] synthase II: JQN73_01540, fabF.
- 3-Oxoacyl-[acyl-carrier protein] <=> (3R)-3-Hydroxyacyl-[acyl-carrier protein]. (3R)-3-Hydroxyacyl-[acyl-carrier protein] + NADP+ <=> 3-Oxoacyl-[acyl-carrier protein] + NADPH + H+ (R02767, EC 1.1.1.100). Catalysed by 3-oxoacyl-[acyl-carrier protein] reductase: fabG, JQN73_04780, JQN73_09685, JQN73_12570.
- (3R)-3-Hydroxyacyl-[acyl-carrier protein] <=> trans-2,3-Dehydroacyl-[acyl-carrier protein]. (3R)-3-Hydroxyacyl-[acyl-carrier protein] <=> trans-2,3-Dehydroacyl-[acyl-carrier protein] + H2O (R10208, EC 4.2.1.59). Catalysed by 3-hydroxyacyl-[acyl-carrier-protein] dehydratase: fabZ.
- trans-2,3-Dehydroacyl-[acyl-carrier protein] <=> Acyl-[acyl-carrier protein]. Acyl-[acyl-carrier protein] + NAD+ <=> trans-2,3-Dehydroacyl-[acyl-carrier protein] + NADH + H+ (R01403, EC 1.3.1.9). Catalysed by enoyl-[acyl-carrier protein] reductase I: fabI.
- trans-2,3-Dehydroacyl-[acyl-carrier protein] <=> Acyl-[acyl-carrier protein]. Acyl-[acyl-carrier protein] + NADP+ <=> trans-2,3-Dehydroacyl-[acyl-carrier protein] + NADPH + H+ (R01404, EC 1.3.1.10). Catalysed by enoyl-[acyl-carrier protein] reductase I: fabI.
- Hexadecanoyl-[acp] + Malonyl-[acyl-carrier protein] => 3-Oxostearoyl-[acp]. Hexadecanoyl-[acp] + Malonyl-[acyl-carrier protein] <=> 3-Oxostearoyl-[acp] + Acyl-carrier protein + CO2 (R07762, EC 2.3.1.179, 2.3.1.41). Catalysed by 3-oxoacyl-[acyl-carrier-protein] synthase I: JQN73_01555; 3-oxoacyl-[acyl-carrier-protein] synthase II: JQN73_01540, fabF.
- 3-Oxostearoyl-[acp] <=> (3R)-3-Hydroxyoctadecanoyl-[acyl-carrier protein]. 3-Oxostearoyl-[acp] + NADPH + H+ <=> (3R)-3-Hydroxyoctadecanoyl-[acyl-carrier protein] + NADP+ (R07763, EC 1.1.1.100). Catalysed by 3-oxoacyl-[acyl-carrier protein] reductase: fabG, JQN73_04780, JQN73_09685, JQN73_12570.
- (3R)-3-Hydroxyoctadecanoyl-[acyl-carrier protein] <=> (2E)-Octadecenoyl-[acp]. (3R)-3-Hydroxyoctadecanoyl-[acyl-carrier protein] <=> (2E)-Octadecenoyl-[acp] + H2O (R07764, EC 2.3.1.-, 4.2.1.-). Catalysed by 3-hydroxyacyl-[acyl-carrier-protein] dehydratase: fabZ.
- (2E)-Octadecenoyl-[acp] <=> Octadecanoyl-[acyl-carrier protein]. (2E)-Octadecenoyl-[acp] + NADH + H+ <=> Octadecanoyl-[acyl-carrier protein] + NAD+ (R07765, EC 1.3.1.9). Catalysed by enoyl-[acyl-carrier protein] reductase I: fabI.
- Long-chain fatty acid => Long-chain acyl-CoA. ATP + Long-chain fatty acid + CoA <=> AMP + Diphosphate + Long-chain acyl-CoA (R00390, EC 6.2.1.3). Catalysed by long-chain-fatty-acid---CoA ligase: JQN73_06820, JQN73_11420, JQN73_21750.

Other genes on the map:
- JQN73_01610: acyl carrier protein [K02078]
- JQN73_01615: acyl carrier protein [K02078]
- acpP (JQN73_03475): acyl carrier protein [K02078]
- JQN73_18905: acyl carrier protein [K02078]

Modules complete in this genome:
- beta-Oxidation, acyl-CoA synthesis (M00086)
- Fatty acid biosynthesis, initiation (M00082)
- Fatty acid biosynthesis, elongation (M00083)
